# Vitamin B6 metabolism - Rhodococcus triatomae
KEGG pathway rtm00750
Organism: Rhodococcus triatomae (Prokaryotes > Bacteria > Actinomycetota > Rhodococcus)
The steps and any description are KEGG's general ones. This genome's genes are matched to them by orthology.
Class: Metabolism > Metabolism of cofactors and vitamins

[Reactions]
2-Oxo-3-hydroxy-4-phosphobutanoate <=> O-Phospho-4-hydroxy-L-threonine. O-Phospho-4-hydroxy-L-threonine + 2-Oxoglutarate <=> 2-Oxo-3-hydroxy-4-phosphobutanoate + L-Glutamate (R05085, EC 2.6.1.52). Catalysed by phosphoserine aminotransferase: G4H71_05960.
Pyridoxine phosphate => Pyridoxal phosphate. Pyridoxine phosphate + Oxygen <=> Hydrogen peroxide + Pyridoxal phosphate (R00278, EC 1.4.3.5). Catalysed by pyridoxamine 5'-phosphate oxidase: G4H71_04850, pdxH (G4H71_05950).
D-Ribose 5-phosphate + D-Glyceraldehyde 3-phosphate + L-Glutamine => Pyridoxal phosphate. D-Ribose 5-phosphate + D-Glyceraldehyde 3-phosphate + L-Glutamine <=> Pyridoxal phosphate + L-Glutamate + 3 H2O + Orthophosphate (R10089, EC 4.3.3.6). Catalysed by pyridoxal 5'-phosphate synthase pdxS subunit: pdxS (G4H71_20615); pyridoxal 5'-phosphate synthase pdxT subunit: pdxT (G4H71_20640).
O-Phospho-4-hydroxy-L-threonine => 4-Hydroxy-L-threonine. O-Phospho-4-hydroxy-L-threonine + H2O <=> 4-Hydroxy-L-threonine + Orthophosphate (R05086, EC 4.2.3.1). Catalysed by threonine synthase: G4H71_02560.
Pyridoxine <=> Pyridoxal. Pyridoxine + Oxygen <=> Pyridoxal + Hydrogen peroxide (R01711, EC 1.4.3.5). Catalysed by pyridoxamine 5'-phosphate oxidase: G4H71_04850, pdxH.
Pyridoxamine phosphate => Pyridoxal phosphate. Pyridoxamine phosphate + H2O + Oxygen <=> Pyridoxal phosphate + Ammonia + Hydrogen peroxide (R00277, EC 1.4.3.5). Catalysed by pyridoxamine 5'-phosphate oxidase: G4H71_04850, pdxH.
Pyridoxamine <=> Pyridoxal. Pyridoxamine + H2O + Oxygen <=> Pyridoxal + Ammonia + Hydrogen peroxide (R01710, EC 1.4.3.5). Catalysed by pyridoxamine 5'-phosphate oxidase: G4H71_04850, pdxH.

[Modules complete in this genome]
Pyridoxal phosphate biosynthesis, R5P + glyceraldehyde-3P + glutamine => pyridoxal-P (M00916)
